TRNA-queuosine biosynthesis in Hydrotalea sandarakina

Class: tRNA modification. Proteins placed by automatic annotation (unreviewed entries).

Member: tRNA-guanosine(34) preQ1 transglycosylase (EC 2.4.2.29). Genes: tgt (LX80_01070, A0A2W7RX62)
  7-aminomethyl-7-carbaguanine + guanosine(34) in tRNA = 7-aminomethyl-7-carbaguanosine(34) in tRNA + guanine [RHEA:24104]
Member: S-adenosylmethionine:tRNA ribosyltransferase-isomerase (EC 2.4.99.17). Genes: queA (LX80_01122, A0A2W7RRU2), queA (LX80_01288, A0A2W7S970)
  7-aminomethyl-7-carbaguanosine(34) in tRNA + S-adenosyl-L-methionine = epoxyqueuosine(34) in tRNA + adenine + L-methionine + 2 H(+) [RHEA:32155]
Member: epoxyqueuosine reductase (EC 1.17.99.6). Genes: queG (LX80_02052, A0A2W7RTL8)
  epoxyqueuosine(34) in tRNA + AH2 = queuosine(34) in tRNA + A + H2O [RHEA:32159]
